Pathway: Glyoxylate and dicarboxylate metabolism - Fructilactobacillus ixorae
KEGG pathway fix00630
Organism: Fructilactobacillus ixorae (Prokaryotes > Bacteria > Bacilli > Fructilactobacillus)
Genes are placed on KEGG's reference pathway by orthology. The organism may not use every step.
Class: Metabolism > Carbohydrate metabolism

## Reactions
* Acetyl-CoA => Acetoacetyl-CoA. 2 Acetyl-CoA <=> CoA + Acetoacetyl-CoA (R00238, EC 2.3.1.9). Catalysed by acetyl-CoA C-acetyltransferase: M8332_06500.
* Hydrogen peroxide => Oxygen. 2 Hydrogen peroxide <=> Oxygen + 2 H2O (R00009, EC 1.11.1.6). Catalysed by catalase: M8332_00225.
* Glycine => L-Serine. 5,10-Methylenetetrahydrofolate + Glycine + H2O <=> Tetrahydrofolate + L-Serine (R00945, EC 2.1.2.1). Catalysed by glycine hydroxymethyltransferase: M8332_02395, M8332_05635.
* L-Glutamate => L-Glutamine. ATP + L-Glutamate + Ammonia <=> ADP + Orthophosphate + L-Glutamine (R00253, EC 6.3.1.2). Catalysed by glutamine synthetase: glnA (M8332_01515).
